A KEGG organism pathway
Organism: Corynebacterium atypicum (Prokaryotes > Bacteria > Actinomycetota > Corynebacterium)
Projected from a reference pathway through KEGG orthologs, so not all of it need apply to this organism.

Reaction sequence 1:
1) D-Fructose 6-phosphate <=> D-Mannose 6-phosphate. D-Mannose 6-phosphate <=> D-Fructose 6-phosphate (R00772, EC 5.3.1.8). Catalysed by mannose-6-phosphate isomerase: CATYP_02735.
2) D-Mannose 6-phosphate <=> D-Mannose 1-phosphate (R01818, EC 5.4.2.8). Catalysed by phosphomannomutase: manB (CATYP_02730), CATYP_03955.
3) D-Mannose 1-phosphate => GDP-mannose. GTP + D-Mannose 1-phosphate <=> Diphosphate + GDP-mannose (R00885, EC 2.7.7.13). Catalysed by mannose-1-phosphate guanylyltransferase: CATYP_02710.

Further reactions:
D-Fructose => D-Fructose 6-phosphate. ATP + D-Fructose <=> ADP + D-Fructose 6-phosphate (R00760, EC 2.7.1.4). Catalysed by fructokinase: CATYP_02035.
D-Fructose 6-phosphate => D-Fructose 1,6-bisphosphate. ATP + D-Fructose 6-phosphate <=> ADP + D-Fructose 1,6-bisphosphate (R00756, EC 2.7.1.11). Catalysed by ATP-dependent phosphofructokinase / diphosphate-dependent phosphofructokinase: CATYP_06210.
D-Fructose 1,6-bisphosphate => D-Fructose 6-phosphate. D-Fructose 1,6-bisphosphate + H2O <=> D-Fructose 6-phosphate + Orthophosphate (R00762, EC 3.1.3.11). Catalysed by fructose-1,6-bisphosphatase II: glpX (CATYP_03715).
D-Fructose 6-phosphate <=> D-Fructose 1,6-bisphosphate. Diphosphate + D-Fructose 6-phosphate <=> Orthophosphate + D-Fructose 1,6-bisphosphate (R00764, EC 2.7.1.90). Catalysed by ATP-dependent phosphofructokinase / diphosphate-dependent phosphofructokinase: CATYP_06210.
D-Fructose 1,6-bisphosphate <=> D-Glyceraldehyde 3-phosphate. D-Fructose 1,6-bisphosphate <=> Glycerone phosphate + D-Glyceraldehyde 3-phosphate (R01068, EC 4.1.2.13). Catalysed by fructose-bisphosphate aldolase, class II: CATYP_09340.
D-Glyceraldehyde 3-phosphate <=> Glycerone phosphate (R01015, EC 5.3.1.1). Catalysed by triosephosphate isomerase (TIM): CATYP_04980.
D-Fructose 1-phosphate <=> Glycerone phosphate + D-Glyceraldehyde (R02568, EC 4.1.2.13). Catalysed by fructose-bisphosphate aldolase, class II: CATYP_09340.
D-Fructose 1-phosphate => D-Fructose 1,6-bisphosphate. ATP + D-Fructose 1-phosphate <=> ADP + D-Fructose 1,6-bisphosphate (R13203, EC 2.7.1.56). Catalysed by 1-phosphofructokinase: CATYP_04385.
D-Fructose => D-Fructose 1-phosphate. Protein N(pi)-phospho-L-histidine + D-Fructose <=> Protein histidine + D-Fructose 1-phosphate (R03232, EC 2.7.1.202). Catalysed by fructose PTS system EIIBC or EIIC component: CATYP_04380.
D-Allose 6-phosphate <=> D-Allulose 6-phosphate (R09030, EC 5.3.1.6). Catalysed by ribose 5-phosphate isomerase B: CATYP_08230.

Name of this pathway: Fructose and mannose metabolism - Corynebacterium atypicum
KEGG pathway cax00051
Class: Metabolism > Carbohydrate metabolism

Modules complete in this genome:
GDP-Man biosynthesis, Fru-6P => GDP-Man (M01000)
